# Protein homeostasis > ubiquitin-proteasome system > 26S proteasome > 20S core particle > alpha-type components > component alpha type-2

Organism: Lupinus albus
Source: MapMan bin assignment (PLAZA 5.0)

Genes assigned to this bin (2):
- Lalb_Chr01g0015471
- Lalb_Chr25g0284731

Identifier: 19.2.5.1.1.2
Parent bin: Protein homeostasis > ubiquitin-proteasome system > 26S proteasome > 20S core particle > alpha-type components
